Pyruvate metabolism in Smaragdicoccus niigatensis DSM 44881 NBRC 103563
Subsystem of EMBL GEMs Smaragdicoccus niigatensis DSM 44881 NBRC 103563, a genome-scale metabolic model of Smaragdicoccus niigatensis DSM 44881 NBRC 103563. It holds 10 reactions and 12 genes.
The model file names no subsystems; reactions are grouped by the subsystem or pathway that their identifiers have in BiGG, VMH, KEGG or MetaCyc, so a group may be only a fragment of its pathway.

1. Acetate kinase (ACKr), EC 2.7.2.15
   Acetate + ATP ⇌ Acetyl phosphate + ADP  (cytosol)
   Genes: WP_018158649.1 or WP_018163503.1

2. Phosphotransacetylase (PTAr), EC 2.3.1.8
   Acetyl-CoA + Phosphate ⇌ Acetyl phosphate + Coenzyme A  (cytosol)
   Genes: WP_026306018.1

3. Acetyl-CoA synthetase (ACS), EC 6.2.1.1
   Acetate + ATP + Coenzyme A → Acetyl-CoA + AMP + Diphosphate  (cytosol)
   Genes: WP_018158594.1 or WP_018160547.1

4. Acetaldehyde dehydrogenase (acetylating) (ACALD), EC 1.2.1.10
   Acetaldehyde + Coenzyme A + Nicotinamide adenine dinucleotide ⇌ Acetyl-CoA + H+ + Nicotinamide adenine dinucleotide - reduced  (cytosol)
   Genes: WP_018158777.1

5. Aldose reductase (acetol) (ALR3)
   Acetol + H+ + Nicotinamide adenine dinucleotide phosphate - reduced → (S)-Propane-1,2-diol + Nicotinamide adenine dinucleotide phosphate  (cytosol)

6. (S)-Malate:(acceptor) oxidoreductase (DMALRED), EC 1.1.5.4
   Flavin adenine dinucleotide oxidized + L-Malate → Flavin adenine dinucleotide reduced + Oxaloacetate  (cytosol)
   Genes: WP_018162670.1

7. Pyruvate flavodoxin oxidoreductase (PFOR), EC 1.2.7.-, 1.2.7.1
   Coenzyme A + H+ + Pyruvate + Flavodoxin (oxidized) - obsolete → Acetyl-CoA + CO2 + Flavodoxin (reduced) - obsolete  (cytosol)
   Genes: WP_018160249.1 and WP_018161763.1

8. Pyruvate decarboxylase (PYRDC), EC 4.1.1.1
   H+ + Pyruvate → Acetaldehyde + CO2  (cytosol)
   Genes: WP_018159847.1

9. Alcohol dehydrogenase  reverse rxn  acetaldehyde   ethanol (ALCD2ir), EC 1.1.1.71
   Acetaldehyde + H+ + Nicotinamide adenine dinucleotide - reduced → Ethanol + Nicotinamide adenine dinucleotide  (cytosol)
   Genes: WP_018162286.1

10. Alcohol dehydrogenase (ethanol) (ALCD2x), EC 1.1.1.71
   Ethanol + Nicotinamide adenine dinucleotide ⇌ Acetaldehyde + H+ + Nicotinamide adenine dinucleotide - reduced  (cytosol)
   Genes: WP_018161971.1 or WP_018162286.1